One subsystem of AGORA2 Parvibacter caecicola DSM 22242, a genome-scale metabolic model of Parvibacter caecicola DSM 22242, version 2.01: 17 reactions and 14 genes.
Reactions are grouped by the subsystem they have in other AGORA2 strains.

reaction | equation | compartment | EC | gene rule | PMID
Aldehyde Dehydrogenase (Acetaldehyde, NAD) | Acetaldehyde + Water + Nicotinamide adenine dinucleotide -> Acetate + 2 proton + Nicotinamide adenine dinucleotide - reduced | cytoplasm | 1.2.1.3, 1.2.1.5 | Parvibacter_caecicola_DSM_22242__.RAST.CDS.721 or Parvibacter_caecicola_DSM_22242__.RAST.CDS.1802 | -
Acetyl Coenzyme A Synthetase | Acetate + ATP + Coenzyme A -> Acetyl-CoA + AMP + Diphosphate | cytoplasm | 6.2.1.1 | Parvibacter_caecicola_DSM_22242__.RAST.CDS.3 | -
Enolase | D-Glycerate 2-phosphate <-> Water + Phosphoenolpyruvate | cytoplasm | 4.2.1.11 | Parvibacter_caecicola_DSM_22242__.RAST.CDS.686 | -
Pyruvate Kinase | ADP + proton + Phosphoenolpyruvate -> ATP + Pyruvate | cytoplasm | 2.7.1.40 | Parvibacter_caecicola_DSM_22242__.RAST.CDS.376 | -
L-Lactate Dehydrogenase | L-lactate + Nicotinamide adenine dinucleotide <-> proton + Nicotinamide adenine dinucleotide - reduced + Pyruvate | cytoplasm | 1.1.1.27 | Parvibacter_caecicola_DSM_22242__.RAST.CDS.1589 | -
Pyruvate,phosphate dikinase. | ATP + hydrogenphosphate + Pyruvate -> AMP + proton + Phosphoenolpyruvate + Diphosphate | cytoplasm | 2.7.9.1 | Parvibacter_caecicola_DSM_22242__.RAST.CDS.303 | -
Fructose-Bisphosphate Aldolase | D-Fructose 1,6-bisphosphate <-> Dihydroxyacetone phosphate + Glyceraldehyde 3-phosphate | cytoplasm | 4.1.2.13 | Parvibacter_caecicola_DSM_22242__.RAST.CDS.1989 | -
Triose-Phosphate Isomerase | Dihydroxyacetone phosphate <-> Glyceraldehyde 3-phosphate | cytoplasm | 5.3.1.1 | Parvibacter_caecicola_DSM_22242__.RAST.CDS.346 | -
Glyceraldehyde-3-Phosphate Dehydrogenase | Glyceraldehyde 3-phosphate + Nicotinamide adenine dinucleotide + hydrogenphosphate <-> 3-Phospho-D-glyceroyl phosphate + proton + Nicotinamide adenine dinucleotide - reduced | cytoplasm | 1.2.1.12, 1.2.1.59 | Parvibacter_caecicola_DSM_22242__.RAST.CDS.348 | -
Phosphoglycerate Kinase | 3-Phospho-D-glycerate + ATP <-> 3-Phospho-D-glyceroyl phosphate + ADP | cytoplasm | 2.7.2.3 | Parvibacter_caecicola_DSM_22242__.RAST.CDS.347 | -
Fructose-Bisphosphatase | D-Fructose 1,6-bisphosphate + Water -> D-Fructose 6-phosphate + hydrogenphosphate | cytoplasm | 3.1.3.11 | Parvibacter_caecicola_DSM_22242__.RAST.CDS.713 | -
beta-D-Glucose 6-phosphate ketol-isomerase | beta-D-glucose 6-phosphate <-> D-Fructose 6-phosphate | cytoplasm | 5.3.1.9 | Parvibacter_caecicola_DSM_22242__.RAST.CDS.1834 | -
Glucose-6-Phosphate Isomerase | D-Glucose 6-phosphate <-> D-Fructose 6-phosphate | cytoplasm | 5.3.1.9 | Parvibacter_caecicola_DSM_22242__.RAST.CDS.1834 | -
Phosphoglycerate Mutase | D-Glycerate 2-phosphate <-> 3-Phospho-D-glycerate | cytoplasm | 5.4.2.1, 5.4.2.11, 5.4.2.12 | Parvibacter_caecicola_DSM_22242__.RAST.CDS.345 | -
Phosphoglucomutase | D-Glucose 1-phosphate <-> D-Glucose 6-phosphate | cytoplasm | 5.4.2.2, 5.4.2.5, 5.4.2.8 | - | -
alpha-D-Glucose 6-phosphate ketol-isomerase | D-Glucose 6-phosphate <-> beta-D-glucose 6-phosphate | cytoplasm | 5.3.1.9 | Parvibacter_caecicola_DSM_22242__.RAST.CDS.1834 | -
D-Glyceraldehyde:NAD+ Oxidoreductase Ec:1.2.1.3 | D-Glyceraldehyde + Water + Nicotinamide adenine dinucleotide <-> D-glycerate + 2 proton + Nicotinamide adenine dinucleotide - reduced | cytoplasm | 1.2.1.3 | Parvibacter_caecicola_DSM_22242__.RAST.CDS.721 or Parvibacter_caecicola_DSM_22242__.RAST.CDS.1802 | -

Genes: Parvibacter_caecicola_DSM_22242__.RAST.CDS.3, Parvibacter_caecicola_DSM_22242__.RAST.CDS.721, Parvibacter_caecicola_DSM_22242__.RAST.CDS.1802, Parvibacter_caecicola_DSM_22242__.RAST.CDS.686, Parvibacter_caecicola_DSM_22242__.RAST.CDS.1989, Parvibacter_caecicola_DSM_22242__.RAST.CDS.713, Parvibacter_caecicola_DSM_22242__.RAST.CDS.1834, Parvibacter_caecicola_DSM_22242__.RAST.CDS.348, Parvibacter_caecicola_DSM_22242__.RAST.CDS.1589, Parvibacter_caecicola_DSM_22242__.RAST.CDS.347, Parvibacter_caecicola_DSM_22242__.RAST.CDS.345, Parvibacter_caecicola_DSM_22242__.RAST.CDS.303, Parvibacter_caecicola_DSM_22242__.RAST.CDS.376, Parvibacter_caecicola_DSM_22242__.RAST.CDS.346

Subsystem: Glycolysis/gluconeogenesis